Organism: Schrenkiella parvula
Source: MapMan bin assignment (PLAZA 5.0)

Genes assigned to this bin (6):
Sp1g03080, Sp2g07860, Sp2g08430, Sp2g08440, Sp2g26200, Sp6g33840

MapMan bin: Protein biosynthesis > ribosome biogenesis > small ribosomal subunit (SSU) > SSU proteome > component RPS15
Identifier: 17.1.3.1.16
Parent bin: Protein biosynthesis > ribosome biogenesis > small ribosomal subunit (SSU) > SSU proteome
